A KEGG organism pathway
Organism: Lapidilactobacillus dextrinicus (Prokaryotes > Bacteria > Bacilli > Lapidilactobacillus)
Projected from a reference pathway through KEGG orthologs, so not all of it need apply to this organism.
Only part of this genome's gene assignments is listed here.

## Interactions and regulation (reference wiring, genes placed by orthology)
  Key: -> activation, -| inhibition, => induced expression, =| repressed expression, --- binding, -+- dissociation, ..> indirect effect, -/- lost interaction, ... state change.
  beta-Lactam antibiotics -| LH506_05295 [mrcA]; LH506_07220 [pbp1b]; LH506_06830 [pbp2A]
  beta-Lactam antibiotics -> LH506_00100 [oppA] group (LH506_00100 [oppA], LH506_00435 [oppA], LH506_00440 [oppA], LH506_00445 [oppB], LH506_01470 [oppB], LH506_00450 [oppC], LH506_01465 [oppC], LH506_00455 [oppD], LH506_01460 [oppD], LH506_00460 [oppF], LH506_01455 [oppF]) (indirect effect)

## Genes
  LH506_07220: penicillin-binding protein [K03693]
  LH506_05295: PBP1A family penicillin-binding protein [K05366; EC 2.4.99.28, 3.4.16.4]
  LH506_00460: ABC transporter ATP-binding protein [K10823]
  LH506_01455: ABC transporter ATP-binding protein [K10823]
  LH506_06830: PBP1A family penicillin-binding protein [K12555; EC 2.4.99.28, 3.4.16.4]
  LH506_00100: peptide ABC transporter substrate-binding protein [K15580]
  LH506_00435: peptide ABC transporter substrate-binding protein [K15580]
  LH506_00440: peptide ABC transporter substrate-binding protein [K15580]
  LH506_00445: ABC transporter permease [K15581]
  LH506_01470: ABC transporter permease [K15581]
  LH506_00450: ABC transporter permease [K15582]
  LH506_01465: ABC transporter permease [K15582]
  LH506_00455: ABC transporter ATP-binding protein [K15583]
  LH506_01460: ABC transporter ATP-binding protein [K15583]

This pathway is beta-Lactam resistance - Lapidilactobacillus dextrinicus.
KEGG pathway ldx01501
Class: Human Diseases > Drug resistance: antimicrobial
